Tricarboxylic acid cycle in Shigella sonnei Ss046

Class: Carbohydrate metabolism. Proteins placed by automatic annotation (unreviewed entries).

Sub-pathway: isocitrate from oxaloacetate
Step 1 of 2: citrate synthase (unknown stereospecificity) (EC 2.3.3.16); citrate (Si)-synthase (EC 2.3.3.1). Genes: gltA (SSON_0671, Q3Z484)
  oxaloacetate + acetyl-CoA + H2O = citrate + CoA + H(+) [RHEA:16845]
Step 2 of 2: aconitate hydratase (EC 4.2.1.3). Genes: acnA (SSON_1864, Q3Z126)
  citrate = D-threo-isocitrate [RHEA:10336]
Step 2 of 2: aconitate hydratase (EC 4.2.1.3); 2-methylisocitrate dehydratase (EC 4.2.1.99). Genes: acnB (SSON_0126, Q3Z5P2)
  citrate = D-threo-isocitrate [RHEA:10336]
  (2S,3R)-3-hydroxybutane-1,2,3-tricarboxylate = 2-methyl-cis-aconitate + H2O [RHEA:17941]

Sub-pathway: succinate from succinyl-CoA (ligase route)
Step 1 of 1: succinate--CoA ligase (ADP-forming) (EC 6.2.1.5); succinate--CoA ligase (GDP-forming) (EC 6.2.1.4). Genes: sucD (SSON_0680, Q3Z475)
  succinate + ATP + CoA = succinyl-CoA + ADP + phosphate [RHEA:17661]
  GTP + succinate + CoA = succinyl-CoA + GDP + phosphate [RHEA:22120]

Sub-pathway: fumarate from succinate (eukaryal route)
Step 1 of 1: succinate dehydrogenase (EC 1.3.5.1). Genes: sdhA (SSON_0674, Q3Z481)
  a quinone + succinate = fumarate + a quinol [RHEA:40523]

Sub-pathway: (S)-malate from fumarate
Step 1 of 1: fumarate hydratase (EC 4.2.1.2). Genes: fumC (SSON_1549, Q3Z1W4)
  (S)-malate = fumarate + H2O [RHEA:12460]

Not placed at a step:
Other members. Genes: sdhD (SSON_0673, Q3Z482)
